Pathway: Lipoic acid metabolism - Jeotgalibacillus sp. 10bf12
KEGG pathway jeb00785
Organism: Jeotgalibacillus sp. 10bf12
Projected from a reference pathway through KEGG orthologs, so not all of it need apply to this organism.
Only part of this genome's gene assignments is listed here.
Class: Metabolism > Metabolism of cofactors and vitamins

Glycine cleavage system (module M00621, partly present):
(1) Glycine + Lipoylprotein => [Protein]-S8-aminomethyldihydrolipoyllysine + CO2. Reaction R03425.
(2) [Protein]-S8-aminomethyldihydrolipoyllysine + Tetrahydrofolate <=> Dihydrolipoylprotein + 5,10-Methylenetetrahydrofolate + Ammonia (R04125, EC 2.1.2.10). Catalysed by glycine cleavage system T protein (aminomethyltransferase): gcvT (DH10bf12_14130).
(3) Dihydrolipoylprotein <=> Lipoylprotein. Dihydrolipoylprotein + NAD+ <=> Lipoylprotein + NADH + H+ (R03815, EC 1.8.1.4). Catalysed by dihydrolipoyl dehydrogenase: lpdA (DH10bf12_11220), lpdA (DH10bf12_13930).
(4) From the substrate of step 2: Glycine + Tetrahydrofolate => Ammonia + 5,10-Methylenetetrahydrofolate. Glycine + Tetrahydrofolate + NAD+ <=> 5,10-Methylenetetrahydrofolate + Ammonia + CO2 + NADH + H+ (R01221, EC 1.4.1.27). Catalysed by dihydrolipoyl dehydrogenase: lpdA; glycine cleavage system T protein (aminomethyltransferase): gcvT.

Further reactions:
  Enzyme N6-(dihydrolipoyl)lysine <=> Enzyme N6-(lipoyl)lysine. Enzyme N6-(dihydrolipoyl)lysine + NAD+ <=> Enzyme N6-(lipoyl)lysine + NADH + H+ (R07618, EC 1.8.1.4). Catalysed by dihydrolipoyl dehydrogenase: lpdA.
